Pyruvate metabolism in Curvibacter lanceolatus ATCC 14669
Subsystem of EMBL GEMs Curvibacter lanceolatus ATCC 14669, a genome-scale metabolic model of Curvibacter lanceolatus ATCC 14669. It holds 10 reactions and 12 genes.
The model file names no subsystems; reactions are grouped by the subsystem or pathway that their identifiers have in BiGG, VMH, KEGG or MetaCyc, so a group may be only a fragment of its pathway.

1. Acetate kinase, EC 2.7.2.15
   Acetate + ATP ⇌ Acetyl phosphate + ADP  (cytosol)
   Genes: WP_019574205.1

2. Phosphotransacetylase, EC 2.3.1.8
   Acetyl-CoA + Phosphate ⇌ Acetyl phosphate + CoA  (cytosol)
   Genes: WP_019574204.1

3. Acetyl-CoA synthetase, EC 6.2.1.1
   Acetate + ATP + CoA → Acetyl-CoA + AMP + Diphosphate  (cytosol)
   Genes: WP_019573061.1 or WP_019573659.1 or WP_031253859.1

4. Succinyl-CoA:acetate CoA transferase, EC 2.8.3.18
   Acetate + Succinyl-CoA ⇌ Acetyl-CoA + Succinate  (cytosol)
   Genes: WP_019574157.1

5. Aldose reductase (acetol)
   Acetol + H+ + NADPH → (S)-Propane-1,2-diol + NADP+  (cytosol)

6. D-Lactaldehyde NAD+ oxidoreductase (glutathione-formylating)
   Reduced glutathione + D-Lactaldehyde + NAD+ ⇌ H+ + (R)-S-Lactoylglutathione + NADH  (cytosol)
   Genes: WP_019574356.1

7. Oxaloacetate decarboxylase, EC 4.1.1.3
   H+ + Oxaloacetate → CO2 + Pyruvate  (cytosol)
   Genes: WP_031255143.1

8. Pyruvate decarboxylase, EC 4.1.1.1
   H+ + Pyruvate → Acetaldehyde + CO2  (cytosol)
   Genes: WP_019573158.1

9. Alcohol dehydrogenase  reverse rxn  acetaldehyde   ethanol, EC 1.1.1.71
   Acetaldehyde + H+ + NADH → Ethanol + NAD+  (cytosol)
   Genes: WP_019575336.1 or WP_019575493.1 or WP_019575504.1

10. Alcohol dehydrogenase (ethanol), EC 1.1.1.71
   Ethanol + NAD+ ⇌ Acetaldehyde + H+ + NADH  (cytosol)
   Genes: WP_019574356.1 or WP_019575336.1 or WP_019575493.1 or WP_019575504.1